A KEGG organism pathway
Organism: Alloalcanivorax dieselolei (Prokaryotes > Bacteria > other Gammaproteobacteria > Alloalcanivorax)
Projected from a reference pathway through KEGG orthologs, so not all of it need apply to this organism.

Reaction sequence 1 (genes listed for only part of it):
1. Triacylglycerol => 1,2-Diacyl-sn-glycerol. Triacylglycerol + H2O <=> 1,2-Diacyl-sn-glycerol + Fatty acid (R02250, EC 3.1.1.3). Catalysed by triacylglycerol lipase: B5T_03003; TAG lipase / steryl ester hydrolase / phospholipase A2 / LPA acyltransferase: B5T_02921.
2. 1,2-Diacyl-sn-glycerol => 1-Acylglycerol. 1,2-Diacyl-sn-glycerol + H2O <=> 1-Acylglycerol + Fatty acid (R02687, EC 3.1.1.3). Catalysed by triacylglycerol lipase: B5T_03003; TAG lipase / steryl ester hydrolase / phospholipase A2 / LPA acyltransferase: B5T_02921.
3. 1-Acylglycerol => Glycerol. Reaction R01351. No gene is listed for this step.

Further reactions:
- sn-Glycerol 3-phosphate => 1-Acyl-sn-glycerol 3-phosphate. sn-Glycerol 3-phosphate + Acyl-CoA <=> 1-Acyl-sn-glycerol 3-phosphate + CoA (R00851, EC 2.3.1.15). Catalysed by glycerol-3-phosphate O-acyltransferase: plsB (B5T_01911).
- 1-Acyl-sn-glycerol 3-phosphate => Phosphatidate. Phosphatidate + CoA <=> 1-Acyl-sn-glycerol 3-phosphate + Acyl-CoA (R02241, EC 2.3.1.51). Catalysed by 1-acyl-sn-glycerol-3-phosphate acyltransferase: plsC (B5T_00006); TAG lipase / steryl ester hydrolase / phospholipase A2 / LPA acyltransferase: B5T_02921.
- 1,2-Diacyl-sn-glycerol => Triacylglycerol. Triacylglycerol + CoA <=> 1,2-Diacyl-sn-glycerol + Acyl-CoA (R02251, EC 2.3.1.20). Catalysed by wax synthase / diacylglycerol O-acyltransferase: atfA1 (B5T_04434).
- Glycerol => sn-Glycerol 3-phosphate. ATP + Glycerol <=> ADP + sn-Glycerol 3-phosphate (R00847, EC 2.7.1.30). Catalysed by glycerol kinase: glpK (B5T_03274).
- Acyl phosphate + sn-Glycerol 3-phosphate => 1-Acyl-sn-glycerol 3-phosphate. Acyl phosphate + sn-Glycerol 3-phosphate <=> 1-Acyl-sn-glycerol 3-phosphate + Orthophosphate (R12241, EC 2.3.1.275). Catalysed by acyl phosphate:glycerol-3-phosphate acyltransferase: B5T_00966.
- D-Glyceraldehyde <=> D-Glycerate. D-Glyceraldehyde + NAD+ + H2O <=> D-Glycerate + NADH + H+ (R01752, EC 1.2.1.3). Catalysed by aldehyde dehydrogenase (NAD+): aldh1 (B5T_01630).
- D-Glycerate => 2-Phospho-D-glycerate. D-Glycerate + ATP <=> 2-Phospho-D-glycerate + ADP (R08572, EC 2.7.1.165). Catalysed by glycerate 2-kinase: B5T_04213.
- Glycerol <=> D-Glyceraldehyde. Glycerol + NADP+ <=> D-Glyceraldehyde + NADPH + H+ (R01041, EC 1.1.1.2). Catalysed by alcohol dehydrogenase (NADP+): akr1a1 (B5T_00396).
- Acyl-[acyl-carrier protein] => Acyl phosphate. Acyl-[acyl-carrier protein] + Orthophosphate <=> Acyl phosphate + Acyl-carrier protein (R12240, EC 2.3.1.274). Catalysed by phosphate acyltransferase: plsX (B5T_02733).

This pathway is Glycerolipid metabolism - Alloalcanivorax dieselolei.
KEGG pathway adi00561
Class: Metabolism > Lipid metabolism
